DTDP-L-rhamnose biosynthesis in Micrococcus terreus

Class: Carbohydrate biosynthesis. Proteins placed by automatic annotation (unreviewed entries).

Other members. Genes: SAMN04487966_10865 (A0A1I7MP80)
